L-phenylalanine degradation in Constantimarinum furrinae

Class: Amino-acid degradation. Proteins placed by automatic annotation (unreviewed entries).

Other members. Genes: ALE3EI_2673 (A0A7G8PXY4)
